# Citrate cycle (TCA cycle) - Pseudomonas monsensis
KEGG pathway pmoe00020
Organism: Pseudomonas monsensis (Prokaryotes > Bacteria > other Gammaproteobacteria > Pseudomonas)
Derived from the reference map by orthology, which does not show that the pathway is active here.
Class: Metabolism > Carbohydrate metabolism

The citrate cycle (TCA cycle, Krebs cycle) is an important aerobic pathway for the final steps of the oxidation of carbohydrates and fatty acids. The cycle starts with acetyl-CoA, the activated form of acetate, derived from glycolysis and pyruvate oxidation for carbohydrates and from beta oxidation of fatty acids. The two-carbon acetyl group in acetyl-CoA is transferred to the four-carbon compound of oxaloacetate to form the six-carbon compound of citrate. In a series of reactions two carbons in citrate are oxidized to CO2 and the reaction pathway supplies NADH for use in the oxidative phosphorylation and other metabolic processes. The pathway also supplies important precursor metabolites including 2-oxoglutarate. At the end of the cycle the remaining four-carbon part is transformed back to oxaloacetate. According to the genome sequence data, many organisms seem to lack genes for the full cycle, but contain genes for specific segments.

## Citrate cycle (TCA cycle, Krebs cycle) (module M00009, complete in this genome)
(1) Acetyl-CoA + Oxaloacetate <=> Citrate. Citrate + CoA <=> Acetyl-CoA + H2O + Oxaloacetate (R00351, EC 2.3.3.1, 2.3.3.5). Catalysed by citrate synthase: gltA (HV782_009070); 2-methylcitrate synthase: prpC (HV782_010000).
(2) Citrate <=> Isocitrate. Citrate <=> cis-Aconitate + H2O (R01325, EC 4.2.1.3). Catalysed by aconitate hydratase 2 / 2-methylisocitrate dehydratase: acnB (HV782_012035); aconitate hydratase A / 2-methylisocitrate dehydratase: acnA (HV782_019890). Then: Isocitrate <=> cis-Aconitate + H2O (R01900, EC 4.2.1.3). Catalysed by aconitate hydratase 2 / 2-methylisocitrate dehydratase: acnB; aconitate hydratase A / 2-methylisocitrate dehydratase: acnA. Alternatively: Citrate <=> Isocitrate (R01324, EC 4.2.1.3). Catalysed by aconitate hydratase 2 / 2-methylisocitrate dehydratase: acnB; aconitate hydratase A / 2-methylisocitrate dehydratase: acnA.
(3) Isocitrate => 2-Oxoglutarate. Isocitrate + NADP+ <=> Oxalosuccinate + NADPH + H+ (R01899, EC 1.1.1.42). Catalysed by isocitrate dehydrogenase: icd (HV782_018375), HV782_018380. Then: Oxalosuccinate <=> 2-Oxoglutarate + CO2 (R00268, EC 1.1.1.42). Catalysed by isocitrate dehydrogenase: icd, HV782_018380. Alternatively: Isocitrate + NADP+ <=> 2-Oxoglutarate + CO2 + NADPH + H+ (R00267, EC 1.1.1.42). Catalysed by isocitrate dehydrogenase: icd, HV782_018380.
(4) 2-Oxoglutarate + Enzyme N6-(lipoyl)lysine => [Dihydrolipoyllysine-residue succinyltransferase] S-succinyldihydrolipoyllysine. 2-Oxoglutarate + Thiamin diphosphate <=> 3-Carboxy-1-hydroxypropyl-ThPP + CO2 (R00621, EC 1.2.4.2). Catalysed by 2-oxoglutarate dehydrogenase E1 component: HV782_009095. Then: 3-Carboxy-1-hydroxypropyl-ThPP + Enzyme N6-(lipoyl)lysine <=> [Dihydrolipoyllysine-residue succinyltransferase] S-succinyldihydrolipoyllysine + Thiamin diphosphate (R03316, EC 1.2.4.2). Catalysed by 2-oxoglutarate dehydrogenase E1 component: HV782_009095. Alternatively: 2-Oxoglutarate + Enzyme N6-(lipoyl)lysine <=> [Dihydrolipoyllysine-residue succinyltransferase] S-succinyldihydrolipoyllysine + CO2 (R01700, EC 1.2.4.2). Catalysed by 2-oxoglutarate dehydrogenase E1 component: HV782_009095.
(5) [Dihydrolipoyllysine-residue succinyltransferase] S-succinyldihydrolipoyllysine <=> Succinyl-CoA + Enzyme N6-(dihydrolipoyl)lysine. Succinyl-CoA + Enzyme N6-(dihydrolipoyl)lysine <=> CoA + [Dihydrolipoyllysine-residue succinyltransferase] S-succinyldihydrolipoyllysine (R02570, EC 2.3.1.61). Catalysed by 2-oxoglutarate dehydrogenase E2 component (dihydrolipoamide succinyltransferase): odhB (HV782_009100).
(6) Enzyme N6-(dihydrolipoyl)lysine <=> Enzyme N6-(lipoyl)lysine. Enzyme N6-(dihydrolipoyl)lysine + NAD+ <=> Enzyme N6-(lipoyl)lysine + NADH + H+ (R07618, EC 1.8.1.4). Catalysed by dihydrolipoyl dehydrogenase: lpdA (HV782_000850), lpdA (HV782_009105), lpdA (HV782_017965).
(7) Succinyl-CoA <=> Succinate. ATP + Succinate + CoA <=> ADP + Orthophosphate + Succinyl-CoA (R00405, EC 6.2.1.5). Catalysed by succinyl-CoA synthetase alpha subunit: sucD (HV782_009115); succinyl-CoA synthetase beta subunit: sucC (HV782_009110). Alternatively: Succinyl-CoA + Acetate <=> Acetyl-CoA + Succinate (R10343, EC 2.8.3.18). Catalysed by succinyl-CoA:acetate CoA-transferase: HV782_001600.
(8) Succinate <=> Fumarate. Quinone + Succinate <=> Hydroquinone + Fumarate (R02164, EC 1.3.5.1). Catalysed by succinate dehydrogenase flavoprotein subunit: sdhA (HV782_009085); succinate dehydrogenase iron-sulfur subunit: HV782_009090; succinate dehydrogenase cytochrome b subunit: sdhC (HV782_009075); succinate dehydrogenase membrane anchor subunit: sdhD (HV782_009080).
(9) Fumarate <=> (S)-Malate. (S)-Malate <=> Fumarate + H2O (R01082, EC 4.2.1.2). Catalysed by fumarate hydratase, class I: HV782_022770; fumarate hydratase, class II: HV782_005300, HV782_020895.
(10) (S)-Malate => Oxaloacetate. (S)-Malate + Quinone <=> Oxaloacetate + Hydroquinone (R00361, EC 1.1.5.4). Catalysed by malate dehydrogenase (quinone): mqo (HV782_011825), mqo (HV782_024335).

## Pyruvate oxidation, pyruvate => acetyl-CoA (module M00307, complete in this genome)
(1) Pyruvate + Thiamin diphosphate => 2-(alpha-Hydroxyethyl)thiamine diphosphate. Pyruvate + Thiamin diphosphate <=> 2-(alpha-Hydroxyethyl)thiamine diphosphate + CO2 (R00014, EC 1.2.4.1). Catalysed by pyruvate dehydrogenase E1 component: aceE (HV782_003250).
(2) 2-(alpha-Hydroxyethyl)thiamine diphosphate + Enzyme N6-(lipoyl)lysine <=> [Dihydrolipoyllysine-residue acetyltransferase] S-acetyldihydrolipoyllysine + Thiamin diphosphate (R03270, EC 1.2.4.1). Catalysed by pyruvate dehydrogenase E1 component: aceE.
(3) [Dihydrolipoyllysine-residue acetyltransferase] S-acetyldihydrolipoyllysine <=> Acetyl-CoA + Enzyme N6-(dihydrolipoyl)lysine. Acetyl-CoA + Enzyme N6-(dihydrolipoyl)lysine <=> CoA + [Dihydrolipoyllysine-residue acetyltransferase] S-acetyldihydrolipoyllysine (R02569, EC 2.3.1.12). Catalysed by pyruvate dehydrogenase E2 component (dihydrolipoyllysine-residue acetyltransferase): aceF (HV782_003245).
  Alternative to steps 1-3: Pyruvate => Acetyl-CoA. Pyruvate + CoA + NAD+ <=> Acetyl-CoA + CO2 + NADH + H+ (R00209, EC 1.2.1.104). Catalysed by pyruvate dehydrogenase E1 component: aceE; dihydrolipoyl dehydrogenase: lpdA; pyruvate dehydrogenase E2 component (dihydrolipoyllysine-residue acetyltransferase): aceF.
(4) Enzyme N6-(dihydrolipoyl)lysine <=> Enzyme N6-(lipoyl)lysine. Reaction R07618 (lpdA), as in step 6 of module M00009.

## Further reactions
  Oxaloacetate => Phosphoenolpyruvate. ATP + Oxaloacetate <=> ADP + Phosphoenolpyruvate + CO2 (R00341, EC 4.1.1.49). Catalysed by phosphoenolpyruvate carboxykinase (ATP): HV782_002370.
  Pyruvate => Oxaloacetate. ATP + Pyruvate + HCO3- <=> ADP + Orthophosphate + Oxaloacetate (R00344, EC 6.4.1.1). Catalysed by pyruvate carboxylase subunit A: HV782_000675; pyruvate carboxylase subunit B: oadA (HV782_000670).

## Compounds on the reference map, across all species
Pyruvate; Acetyl-CoA; 2-Oxoglutarate; Oxaloacetate; Succinate; Thiamin diphosphate; Phosphoenolpyruvate; Succinyl-CoA; Fumarate; (S)-Malate; Citrate; Isocitrate; cis-Aconitate; 2-(alpha-Hydroxyethyl)thiamine diphosphate; Oxalosuccinate; 3-Carboxy-1-hydroxypropyl-ThPP; Enzyme N6-(lipoyl)lysine; Enzyme N6-(dihydrolipoyl)lysine; [Dihydrolipoyllysine-residue succinyltransferase] S-succinyldihydrolipoyllysine; [Dihydrolipoyllysine-residue acetyltransferase] S-acetyldihydrolipoyllysine

## Modules complete in this genome
  Citrate cycle, first carbon oxidation, oxaloacetate => 2-oxoglutarate (M00010)
  Citrate cycle, second carbon oxidation, 2-oxoglutarate => oxaloacetate (M00011)
  Gluconeogenesis, oxaloacetate => fructose-6P (M00003)
  Citrate cycle (TCA cycle, Krebs cycle) (M00009)
  Pyruvate oxidation, pyruvate => acetyl-CoA (M00307)
  Methylcitrate cycle (M00982)

## Related pathways
  Glycolysis / Gluconeogenesis; Ascorbate and aldarate metabolism; Fatty acid biosynthesis; Fatty acid degradation; Oxidative phosphorylation; Arginine biosynthesis; Alanine, aspartate and glutamate metabolism; Valine, leucine and isoleucine degradation; Tyrosine metabolism; D-Amino acid metabolism; Glyoxylate and dicarboxylate metabolism
